L-phenylalanine biosynthesis in Lachnobacterium bovis

Class: Amino-acid biosynthesis. Proteins placed by automatic annotation (unreviewed entries).

Sub-pathway: phenylpyruvate from prephenate
Step 1 of 1: prephenate dehydratase (EC 4.2.1.51); chorismate mutase (EC 5.4.99.5). Genes: SAMN02910429_00568 (A0A1H9QJ15)
  prephenate + H(+) = 3-phenylpyruvate + CO2 + H2O [RHEA:21648]
  chorismate = prephenate [RHEA:13897]
